Organism: Phytophthora ramorum. Proteins placed by automatic annotation (unreviewed entries).

Sub-pathway: sulfite from sulfate
Step 2 of 3: adenylyl-sulfate kinase (EC 2.7.1.25). Genes: Phyra42227 (H3G5L7)
  adenosine 5'-phosphosulfate + ATP = 3'-phosphoadenylyl sulfate + ADP + H(+) [RHEA:24152]

Pathway: hydrogen sulfide biosynthesis (sulfur metabolism) in Phytophthora ramorum.
